Target: Melk
Organism: Rattus norvegicus (translated from human by orthology)
Evidence: text mining, prediction, high-throughput screens or automatic expansion of pathway diagrams; not curated as such by hand
Identifier: D4A6T6

Text-mined or predicted regulation:
1. Transcription factors without a cited paper, each regulates transcription of Melk: A0A8I5ZMQ8, E2f4, Egr1, Esr1, Ets1, Fos, Foxa1, Gata2, Gata3, Tfap2c [PAZAR, DoRothEA confidence D]; A0A8I5ZPH2, Gtf2b [ReMap, DoRothEA confidence D]